One subsystem of AGORA2 Ochrobactrum anthropi CTS 325, a genome-scale metabolic model of Ochrobactrum anthropi CTS 325, version 2.01: 27 reactions and 37 genes.
Reactions are grouped by the subsystem they have in other AGORA2 strains.

1. 2,5-dioxopentanoate:NADP+ 5-oxidoreductase, EC 1.2.1.3, 1.2.1.26
   2,5-Dioxopentanoate + H2O + NADP+ <-> 2-Oxoglutarate + 2 H+ + NADPH  (cytoplasm)
   Genes: Q7K_RS0116455

2. 2-dehydro-3-deoxy-D-pentonate aldolase
   2-Dehydro-3-deoxy-L-pentonate <-> glycolaldehyde + Pyruvate  (cytoplasm)
   Genes: IR196_RS18895

3. 2-Dehydro-3-deoxy-D-fuconate glycolaldehyde
   2-Dehydro-3-deoxy-D-fuconate <-> (R)-lactaldehyde + Pyruvate  (cytoplasm)
   Genes: IR196_RS18895

4. 2-dehydro-D-gluconate:NADP+ 2-oxidoreductase
   2-Dehydro-D-gluconate + NADP+ <-> 2,5-diketo-D-gluconate + H+ + NADPH  (cytoplasm)
   Genes: WP_010660889.1

5. L-arabinitol:NADP oxidoreductase, EC 1.1.1.21
   L-arabinitol + NADP+ <-> L-arabinose + H+ + NADPH  (cytoplasm)
   Genes: Q7K_RS0118415

6. L-arabinose isomerase, EC 5.3.1.4
   L-arabinose <-> L-Ribulose  (cytoplasm)
   Genes: Q7K_RS0121530

7. altronate hydrolase, EC 4.2.1.7
   D-Altronate -> 2-Dehydro-3-deoxy-D-gluconate + H2O  (cytoplasm)
   Genes: Q7K_RS0108400

8. 2-dehydro-3-deoxygluconokinase, EC 2.7.1.178, 2.7.1.45
   2-Dehydro-3-deoxy-D-gluconate + ATP -> 2-Dehydro-3-deoxy-D-gluconate 6-phosphate + ADP + H+  (cytoplasm)
   Genes: Q7K_RS0119750

9. 2-deoxy-D-gluconate 3-dehydrogenase
   2-Dehydro-3-deoxy-D-gluconate + NAD+ <-> 2,5-Diketo-3-deoxy-D-gluconate + H+ + NADH  (cytoplasm)
   Genes: Q7K_RS0110305 or IR196_RS19115 or IR196_RS03055

10. ATP:D-arabinose 5-phosphotransferase
   D-Arabinose + ATP <-> ADP + D-Arabinose 5-phosphate + H+  (cytoplasm)
   Genes: Q7K_RS0110540 or IR196_RS18900

11. ATP:D-glucuronate 1-phosphotransferase
   ATP + D-glucuronate <-> 1-Phospho-alpha-D-glucuronate + ADP  (cytoplasm)
   Genes: Q7K_RS0117345

12. 2-deoxy-D-gluconate 3-dehydrogenase
   2-Deoxy-D-gluconate + NAD+ <-> 3-Dehydro-2-deoxy-D-gluconate + H+ + NADH  (cytoplasm)
   Genes: IR196_RS03055 or IR196_RS19115 or Q7K_RS0110305

13. D ribose aldose ketose isomerase
   D-ribose <-> D-ribulose  (cytoplasm)
   Genes: Q7K_RS0101115

14. ribitol dehydrogenase, EC 1.1.1.56
   NAD+ + D-ribitol <-> H+ + NADH + D-ribulose  (cytoplasm)
   Genes: Q7K_RS0117340 or Q7K_RS0117340

15. D-Gluconate:NAD+ 5-oxidoreductase
   D-gluconate + NAD+ <-> 5-Dehydro-D-gluconate + H+ + NADH  (cytoplasm)
   Genes: IR196_RS03930

16. D-Galactono-1,4-lactone hydroxyacylhydrolase
   gamma-D-Galactonolactone + H2O <-> D-Galactonate + H+  (cytoplasm)
   Genes: pth or arfB

17. glucuronate isomerase (D-glucuronate), EC 5.3.1.12
   D-glucuronate <-> D-Fructuronate  (cytoplasm)
   Genes: hisA

18. Mannonate oxidoreductase, EC 1.1.1.57
   D-Mannonate + NAD+ <-> D-Fructuronate + H+ + NADH  (cytoplasm)
   Genes: IR196_RS04670 or Q7K_RS0109400

19. glucuronate isomerase (D-galacturonate), EC 5.3.1.12
   D-Galacturonate <-> D-Tagaturonate  (cytoplasm)
   Genes: hisA

20. tagaturonate reductase, EC 1.1.1.58
   D-Altronate + NAD+ <-> H+ + NADH + D-Tagaturonate  (cytoplasm)
   Genes: Q7K_RS0108410

21. D-mannonate hydrolyase, EC 4.2.1.8
   D-Mannonate -> 2-Dehydro-3-deoxy-D-gluconate + H2O  (cytoplasm)
   Genes: Q7K_RS0109395 or uxuA

22. L-ribulose-5-phosphate 3-epimerase
   L-Ribulose 5-phosphate <-> L-Xylulose 5-phosphate  (cytoplasm)
   Genes: 1151114.3.3872_38.peg

23. L-ribulose-phosphate 4-epimerase, EC 5.1.3.4
   L-Ribulose 5-phosphate <-> D-xylulose 5-phosphate(2-)  (cytoplasm)

24. UDP-glucose 4,6-hydro-lyase (UDP-4-dehydro-6-deoxy-D-glucose-forming)
   UDPglucose <-> H2O + UDP-4-dehydro-6-deoxy-D-glucose  (cytoplasm)
   Genes: Q7K_RS0109395 or uxuA

25. UDPglucoseNAD+ oxidoreductase, EC 1.1.1.22
   H2O + 2 NAD+ + UDPglucose <-> 3 H+ + 2 NADH + UDP-D-glucuronate  (cytoplasm)
   Genes: IR196_RS17575 or Q7K_RS0111630 or Q7K_RS0116330 or IR196_RS00215

26. UDPglucuronate 4-epimerase
   UDP-D-glucuronate <-> UDPgalacturonate  (cytoplasm)
   Genes: mce or Q7K_RS0119540

27. xylose isomerase, EC 5.3.1.5
   aldehydo-D-xylose <-> D-xylulose  (cytoplasm)
   Genes: Q7K_RS0105940 or IR196_RS02475 or IR196_RS06680 or xylA or Q7K_RS0103775 or WP_010658192.1

Genes: Q7K_RS0116455, IR196_RS18895, WP_010660889.1, Q7K_RS0118415, Q7K_RS0108400, Q7K_RS0110540, IR196_RS18900, Q7K_RS0121530, Q7K_RS0119750, Q7K_RS0110305, IR196_RS19115, IR196_RS03055, Q7K_RS0117345, Q7K_RS0101115, IR196_RS03930, pth, arfB, hisA, IR196_RS04670, Q7K_RS0109400, Q7K_RS0109395, uxuA, 1151114.3.3872_38.peg, Q7K_RS0117340, Q7K_RS0108410, IR196_RS17575, Q7K_RS0111630, Q7K_RS0116330, IR196_RS00215, mce, Q7K_RS0119540, Q7K_RS0105940, IR196_RS02475, IR196_RS06680, xylA, Q7K_RS0103775, WP_010658192.1

Subsystem: Pentose and glucuronate interconversions